hexaprenyl diphosphate biosynthesis

Organism: Arabidopsis lyrata
Source: AlyrataCyc enzyme list, placed on PMN pathways by enzyme name (computationally predicted pathway/genome database)

Reactions in order:
1. (2E,6E)-farnesyl diphosphate + 3 3-methylbut-3-en-1-yl diphosphate => all-trans-hexaprenyl diphosphate + 3 diphosphate (EC 2.5.1.83; TRANS-PENTAPRENYLTRANSFERASE-RXN)
   enzyme: hexaprenyl-diphosphate synthase, encoded by AL2G38910

Genes (1): AL2G38910

Identifier: HEXPPSYN-PWY
Pathway class: All-trans Polyprenyl Diphosphate Biosynthesis
Linked pathways: (2E,6E)-farnesyl diphosphate -> trans, trans-farnesyl diphosphate biosynthesis -> superpathway of ergosterol biosynthesis I; all-trans-hexaprenyl diphosphate -> ubiquinol-6 biosynthesis from 4-hydroxybenzoate (eukaryotic) -> ubiquinol-6 biosynthesis from 4-aminobenzoate (yeast)
Evidence in the reference record: computational

Summary (from the reference record of this pathway):
In this pathway multiple units of isopentenyl diphosphate (IPP) undergo a series of polymerizations to form a polyisoprenoid chain.

The sequential addition of isoprenyl units to (2E,6E)-farnesyl diphosphate is performed by polyprenyl diphosphate synthase enzymes such as the Escherichia coli enzyme octaprenyl diphosphate synthase.

Additional isoprenoid units are added to a maximal length that is determined by the specific enzyme. Most organisms generate polyprenyl chains of predominantly one length. Once completed, the polyprenyl chain is incorporated into other molecules, such as quinones. The enzyme that attaches the polyprenyl chain to the quinone precursor molecule does not have a preference towards a particular length. Thus, the length of the polyprenyl chain in the mature quinone molecule is determined by the predominant polyprenyl diphosphate synthase enzyme of the organism.

In most organisms there is one type of a predominant quinone, with a specific polyprenyl chain length. However, most organisms also have minor amounts of quinones with a different polyprenyl chain length. Quinones that contain a chain of 6 isoprenyl units are not common in bacteria, although they are quite common in yeast. Among the bacteria whose primary quinone contains a 6-isoprenyl chain are members of the Gram-negative genera Helicobacter pylori [PMID 8674971], Capnocytophaga and Desulfovibrio, as well as some members of the Gram-positive genus Staphylococcus. For a review detailing the polyprenyl chain length distribution in different bacteria, see [PMID 7022156].

In Saccharomyces cerevisiae the initial addition of two isoprenyl units to form (2E,6E)-farnesyl diphosphate is catalyzed by farnesyl diphosphate synthase, encoded by FPP1. An additional unit is added by farnesyltranstransferase (encoded by BTS1), resulting in formation of geranylgeranyl diphosphate. The last enzyme in this pathway is hexaprenyl diphosphate synthase (encoded by COQ1), which adds additional isoprenoid units to a maximal length of 6 units. When yeast COQ1 mutants are complemented with homologs from other organisms, ubiquinone biosynthesis is restored, but the tail lenghth of the quinone depends on the source of the enzyme [PMID 9324242].
